Carbon fixation pathways in prokaryotes - Ligilactobacillus agilis
KEGG pathway lagl00720
Organism: Ligilactobacillus agilis (Prokaryotes > Bacteria > Bacilli > Ligilactobacillus)
Derived from the reference map by orthology, which does not show that the pathway is active here.
Class: Metabolism > Energy metabolism

Carbon fixation is an important pathway for autotrophs living in various environments. Plants and cyanobacteria fix CO2 as organic compounds using solar energy mainly by the reductive pentose phosphate cycle (also called Calvin cycle, Calvin-Benson cycle, or Calvin-Benson-Bassham cycle). There are, at least, five additional carbon fixation pathways known to exist in autotrophic bacteria and archaea, which differ in reducing compounds, energy source, and oxygen sensitivity of enzymes. (i) The reductive citric acid cycle (Arnon-Buchanan cycle) is found in microaerophiles and anaerobes, such as green sulfur bacteria. In one complete turn of this cycle, four molecules of CO2 are fixed by the enzymes that are sensitive to oxygen, resulting in the production of one molecule of oxaloacetate, which is itself an intermediate of the cycle. (ii) The reductive acetyl-CoA pathway (Wood-Ljungdahl pathway) is found in strictly anaerobic bacteria and archaea (Proteobacteria, Planctomycetes, Spirochaetes, and Euryarchaeota), some of which are methane-forming. A bifunctional enzyme, carbon monoxide dehydrogenase/acetyl-CoA synthase, catalyzes the reactions from CO2 to CO and from CO2 to a methyl group, and then to generate acetyl-CoA. (iii) The 3-hydroxypropionate bicycle is found in some green non-sulphur bacteria of the family Chloroflexaceae. In one complete turn of this bicycle, three molecules of bicarbonate are converted into one molecule of pyruvate. In addition, this bicycle provides the secondary benefit of useful intermediates for biosynthesis: acetyl-CoA, glyoxylate, and succinyl-CoA. (iv) The hydroxypropionate-hydroxybutyrate cycle is found in aerobic Crenarchaeota, Acidianus, Metallosphaera, and Sulfolobales. Some of the intermediates and the carboxylation reactions are the same as in the 3-hydroxypropionate bicycle. One complete turn of this cycle generates two molecules of acetyl-CoA, one of which is reutilized in the the cycle and the other is removed for cell material biosynthesis. (v) The dicarboxylate-hydroxybutyrate cycle was named after its intermediates: succinate (a kind of dicarboxylate) and hydroxybutyrate. This cycle has been found only in Ignicoccus hospitals, a strictly anaerobic hyperthermophilic archaea. Recent genome study suggests that this cycle may exist in Desulfurococcales (to which Ignicoccus belongs) and Thermoproteales (a taxon close to the origin of archaea). The first half of the cycle, from acetyl-CoA to succinate-CoA, corresponds to the reductive citric acid cycle and the latter half of the cycle, from succinate-CoA to two molecules of acetyl-CoA, corresponds to the hydroxypropionate-hydroxybutyrate cycle.

## Phosphate acetyltransferase-acetate kinase pathway, acetyl-CoA => acetate (module M00579, complete in this genome)
1) Acetyl-CoA <=> Acetyl phosphate. Acetyl-CoA + Orthophosphate <=> CoA + Acetyl phosphate (R00230, EC 2.3.1.8). Catalysed by phosphate acetyltransferase: BEN83_00995.
2) Acetyl phosphate <=> Acetate. ATP + Acetate <=> ADP + Acetyl phosphate (R00315, EC 2.7.2.1). Catalysed by acetate kinase: BEN83_02145, BEN83_07985, BEN83_09360.

## Further reactions
  Acetyl-CoA => Malonyl-CoA. ATP + Acetyl-CoA + HCO3- <=> ADP + Orthophosphate + Malonyl-CoA (R00742, EC 6.4.1.2). Catalysed by acetyl-CoA carboxylase, biotin carboxylase subunit: BEN83_06340; acetyl-CoA carboxylase carboxyl transferase subunit alpha: BEN83_06330; acetyl-CoA carboxylase carboxyl transferase subunit beta: BEN83_06335; acetyl-CoA carboxylase biotin carboxyl carrier protein: BEN83_06350.
  Acetoacetyl-CoA => Acetyl-CoA. 2 Acetyl-CoA <=> CoA + Acetoacetyl-CoA (R00238, EC 2.3.1.9). Catalysed by acetyl-CoA C-acetyltransferase: BEN83_08700.
  Pyruvate => Oxaloacetate. ATP + Pyruvate + HCO3- <=> ADP + Orthophosphate + Oxaloacetate (R00344, EC 6.4.1.1). Catalysed by pyruvate carboxylase: BEN83_05595.
  Isocitrate => cis-Aconitate. Isocitrate <=> cis-Aconitate + H2O (R01900, EC 4.2.1.3). Catalysed by aconitate hydratase A / 2-methylisocitrate dehydratase: BEN83_08375.
  cis-Aconitate => Citrate. Citrate <=> cis-Aconitate + H2O (R01325, EC 4.2.1.3). Catalysed by aconitate hydratase A / 2-methylisocitrate dehydratase: BEN83_08375.
  Formate + Tetrahydrofolate => 10-Formyltetrahydrofolate. Tetrahydrofolate + Formate + ATP <=> ADP + Orthophosphate + 10-Formyltetrahydrofolate (R00943, EC 6.3.4.3). Catalysed by formate--tetrahydrofolate ligase: BEN83_04275.
  10-Formyltetrahydrofolate => 5,10-Methenyltetrahydrofolate. 5,10-Methenyltetrahydrofolate + H2O <=> 10-Formyltetrahydrofolate + H+ (R01655, EC 3.5.4.9). Catalysed by methylenetetrahydrofolate dehydrogenase (NADP+) / methenyltetrahydrofolate cyclohydrolase: BEN83_05410.
  5,10-Methenyltetrahydrofolate => 5,10-Methylenetetrahydrofolate. 5,10-Methylenetetrahydrofolate + NADP+ <=> 5,10-Methenyltetrahydrofolate + NADPH (R01220, EC 1.5.1.5). Catalysed by methylenetetrahydrofolate dehydrogenase (NADP+) / methenyltetrahydrofolate cyclohydrolase: BEN83_05410.

## Modules complete in this genome
  Phosphate acetyltransferase-acetate kinase pathway, acetyl-CoA => acetate (M00579)
